Pathway: Nicotinate and nicotinamide metabolism - Petrimonas mucosa
KEGG pathway pmuc00760
Organism: Petrimonas mucosa (Prokaryotes > Bacteria > Bacteroidota > Petrimonas)
Derived from the reference map by orthology, which does not show that the pathway is active here.
Class: Metabolism > Metabolism of cofactors and vitamins

[NAD biosynthesis, aspartate => quinolinate => NAD (module M00115, complete in this genome)]
Step 1: L-Aspartate => Iminoaspartate. L-Aspartate + Oxygen <=> Iminoaspartate + Hydrogen peroxide (R00481, EC 1.4.3.16). Catalysed by L-aspartate oxidase: nadB (ING2E5A_3067).
Step 2: Iminoaspartate => Quinolinate. Quinolinate + 2 H2O + Orthophosphate <=> Iminoaspartate + Glycerone phosphate (R04292, EC 2.5.1.72). Catalysed by quinolinate synthase: nadA (ING2E5A_0266).
Step 3: Quinolinate => Nicotinate D-ribonucleotide. Nicotinate D-ribonucleotide + Diphosphate + CO2 <=> Quinolinate + 5-Phospho-alpha-D-ribose 1-diphosphate (R03348, EC 2.4.2.19). Catalysed by nicotinate-nucleotide pyrophosphorylase (carboxylating): nadC (ING2E5A_0546).
Step 4: Nicotinate D-ribonucleotide <=> Deamino-NAD+. ATP + Nicotinate D-ribonucleotide <=> Diphosphate + Deamino-NAD+ (R03005, EC 2.7.7.18). Catalysed by nicotinate-nucleotide adenylyltransferase: nadD (ING2E5A_1756).
Step 5: Deamino-NAD+ => NAD+. ATP + Deamino-NAD+ + L-Glutamine + H2O <=> AMP + Diphosphate + NAD+ + L-Glutamate (R00257, EC 6.3.5.1). Catalysed by NAD+ synthase (glutamine-hydrolysing): nadE (ING2E5A_0840).

[Further reactions]
Nicotinate D-ribonucleotide <=> Nicotinate. Nicotinate D-ribonucleotide + Diphosphate + ADP + Orthophosphate <=> Nicotinate + 5-Phospho-alpha-D-ribose 1-diphosphate + ATP + H2O + H+ (R01724, EC 6.3.4.21). Catalysed by nicotinate phosphoribosyltransferase: pncB (ING2E5A_2299).
Nicotinate D-ribonucleotide => Nicotinate D-ribonucleoside. Nicotinate D-ribonucleotide + H2O <=> Nicotinate D-ribonucleoside + Orthophosphate (R03346, EC 3.1.3.5). Catalysed by 5'-nucleotidase: Nt5c1a3 (ING2E5A_0575), ING2E5A_1766; 5'/3'-nucleotidase: surE (ING2E5A_0693).
Nicotinate D-ribonucleoside <=> Nicotinate. Nicotinate D-ribonucleoside + Orthophosphate <=> Nicotinate + alpha-D-Ribose 1-phosphate + H+ (R02295, EC 2.4.2.1). Catalysed by purine-nucleoside phosphorylase: punA (ING2E5A_1026).
Nicotinamide => Nicotinate. Nicotinamide + H2O <=> Nicotinate + Ammonia (R01268, EC 3.5.1.19). Catalysed by nicotinamidase/pyrazinamidase: pncA (ING2E5A_0800).
Nicotinamide D-ribonucleotide <=> NAD+. ATP + Nicotinamide D-ribonucleotide <=> Diphosphate + NAD+ (R00137, EC 2.7.7.18). Catalysed by nicotinate-nucleotide adenylyltransferase: nadD.
NAD+ => NADP+. ATP + NAD+ <=> ADP + NADP+ (R00104, EC 2.7.1.23). Catalysed by NAD+ kinase: nadK (ING2E5A_1039).
NAD+ => Nicotinamide. NAD+ + Histone N6-acetyl-L-lysine + H2O <=> Nicotinamide + Histone-L-lysine + O-Acetyl-ADP-ribose + H+ (R10633, EC 2.3.1.286). Catalysed by NAD-dependent protein deacetylase/lipoamidase: cobB (ING2E5A_2448).
NAD+ => Nicotinamide. NAD+ + Protein N6-acetyl-L-lysine + H2O <=> Nicotinamide + Protein lysine + O-Acetyl-ADP-ribose + H+ (R10634, EC 2.3.1.286). Catalysed by NAD-dependent protein deacetylase/lipoamidase: cobB.
NAD+ <=> NADP+. NADPH + NAD+ + H+ <=> NADP+ + NADH + H+ (R13176, EC 7.1.1.1). Catalysed by proton-translocating NAD(P)+ transhydrogenase subunit alpha: ING2E5A_1992, pntAA (ING2E5A_1993); proton-translocating NAD(P)+ transhydrogenase subunit beta: pntB (ING2E5A_1991).
Nicotinamide D-ribonucleotide => Nicotinamide-beta-riboside. Nicotinamide D-ribonucleotide + H2O <=> Nicotinamide-beta-riboside + Orthophosphate (R02323, EC 3.1.3.5). Catalysed by 5'-nucleotidase: Nt5c1a3, ING2E5A_1766; 5'/3'-nucleotidase: surE.
Nicotinamide-beta-riboside <=> Nicotinamide. Nicotinamide-beta-riboside + Orthophosphate <=> Nicotinamide + alpha-D-Ribose 1-phosphate (R02294, EC 2.4.2.1). Catalysed by purine-nucleoside phosphorylase: punA.

[Modules complete in this genome]
NAD biosynthesis, aspartate => quinolinate => NAD (M00115)
